Tetrahydrofolate biosynthesis in Anaeromyxobacter dehalogenans 2CP-1

Class: Cofactor biosynthesis. Proteins placed by automatic annotation (unreviewed entries).

Sub-pathway: 7,8-dihydrofolate from 2-amino-4-hydroxy-6-hydroxymethyl-7,8-dihydropteridine diphosphate and 4-aminobenzoate
Step 1 of 2: dihydropteroate synthase (EC 2.5.1.15). Genes: A2cp1_2459 (B8JBH0)
  (7,8-dihydropterin-6-yl)methyl diphosphate + 4-aminobenzoate = 7,8-dihydropteroate + diphosphate [RHEA:19949]
Step 2 of 2: tetrahydrofolate synthase (EC 6.3.2.17); dihydrofolate synthase (EC 6.3.2.12). Genes: A2cp1_2698 (B8JDI6)
  (6S)-5,6,7,8-tetrahydrofolyl-(gamma-L-Glu)(n) + L-glutamate + ATP = (6S)-5,6,7,8-tetrahydrofolyl-(gamma-L-Glu)(n+1) + ADP + phosphate + H(+) [RHEA:10580]
  7,8-dihydropteroate + L-glutamate + ATP = 7,8-dihydrofolate + ADP + phosphate + H(+) [RHEA:23584]
  10-formyltetrahydrofolyl-(gamma-L-Glu)(n) + L-glutamate + ATP = 10-formyltetrahydrofolyl-(gamma-L-Glu)(n+1) + ADP + phosphate + H(+) [RHEA:51904]
  (6R)-5,10-methylenetetrahydrofolyl-(gamma-L-Glu)(n) + L-glutamate + ATP = (6R)-5,10-methylenetetrahydrofolyl-(gamma-L-Glu)(n+1) + ADP + phosphate + H(+) [RHEA:51912]

Not placed at a step:
Other members. Genes: A2cp1_4214 (B8JAN2)
